Organism: Solanum lycopersicum

Receptors in cell-cell communication lists:
1. K4AZ93: listed by PlantPhoneDB; from orthologs
2. K4BL63: listed by PlantPhoneDB; from orthologs
3. K4C8D8: listed by PlantPhoneDB; from orthologs

Ligand: E3UVW7